Path2Models BMID000000141343: Fatty acid degradation
Organism: Delftia sp. (strain Cs1-4)
35 reactions and 71 genes.
The model assigns no subsystems; reactions are grouped by the KEGG pathway of their KEGG reaction, so a group may be only a fragment of its pathway. Arrows are two-way because the pipeline did not curate directions.

reaction | equation | compartment | EC | gene rule | PMID
MNXR54960_i: Butanoyl-CoA:oxygen 2-oxidoreductase | H(+) + crotonoyl-CoA(4-) + FADH2 ⇌ H(+) + butanoyl-CoA + FAD | intracellular | 1.3.3.6, 1.3.8.1, 1.3.8.7, 1.3.99.-, 1.3.99.2, 1.3.99.3 | DelCs14_3454 or DelCs14_0201 or DelCs14_2027 or DelCs14_2335 or DelCs14_3126 or DelCs14_3484 or DelCs14_5831 | -
MNXR343_i: butanoyl-CoA:acetyl-CoA C-butanoyltransferase | CoA + 3-oxohexanoyl-CoA ⇌ acetyl-CoA(4-) + butanoyl-CoA | intracellular | 2.3.1.155, 2.3.1.16, 2.3.1.9 | DelCs14_0027 or DelCs14_0195 or DelCs14_0604 or DelCs14_2037 or DelCs14_2207 or DelCs14_3198 or DelCs14_3455 or DelCs14_3717 or DelCs14_5118 or DelCs14_5173 | -
MNXR344_i: Hexanoyl-CoA:acetyl-CoA C-acyltransferase | CoA + 3-oxooctanoyl-CoA ⇌ acetyl-CoA(4-) + hexanoyl-CoA | intracellular | 2.3.1.155, 2.3.1.16, 2.3.1.9 | DelCs14_5173 | -
MNXR345_i: Octanoyl-CoA:acetyl-CoA C-acyltransferase | CoA + 3-oxodecanoyl-CoA ⇌ acetyl-CoA(4-) + octanoyl-CoA(4-) | intracellular | 2.3.1.155, 2.3.1.16, 2.3.1.9 | DelCs14_5173 | -
MNXR346_i: Decanoyl-CoA:acetyl-CoA C-acyltransferase | CoA + 3-oxolauroyl-CoA ⇌ acetyl-CoA(4-) + decanoyl-CoA | intracellular | 2.3.1.155, 2.3.1.16, 2.3.1.9 | DelCs14_5173 | -
MNXR347_i: Lauroyl-CoA:acetyl-CoA C-acyltransferase | CoA + 3-oxotetradecanoyl-CoA ⇌ acetyl-CoA(4-) + lauroyl-CoA(4-) | intracellular | 2.3.1.155, 2.3.1.16, 2.3.1.9 | DelCs14_5173 | -
MNXR348_i: myristoyl-CoA:acetylCoA C-myristoyltransferase | CoA + 3-oxopalmitoyl-CoA(4-) ⇌ acetyl-CoA(4-) + myristoyl-CoA(4-) | intracellular | 2.3.1.155, 2.3.1.16, 2.3.1.9 | DelCs14_5173 | -
MNXR341_i: Acetyl-CoA:acetyl-CoA C-acetyltransferase | CoA + acetoacetyl-CoA(4-) ⇌ 2 acetyl-CoA(4-) | intracellular | 2.3.1.16, 2.3.1.9 | DelCs14_0027 or DelCs14_0195 or DelCs14_0604 or DelCs14_2037 or DelCs14_2207 or DelCs14_3198 or DelCs14_3455 or DelCs14_3717 or DelCs14_5118 | -
MNXR54965_i: Tetradecanoyl-CoA:(acceptor) 2,3-oxidoreductase | H(+) + myristoyl-CoA(4-) + FAD ⇌ H(+) + FADH2 + trans-tetradec-2-enoyl-CoA | intracellular | 1.3.3.6, 1.3.8.7, 1.3.8.8, 1.3.8.9, 1.3.99.-, 1.3.99.13, 1.3.99.3 | DelCs14_0201 or DelCs14_2027 or DelCs14_2335 or DelCs14_3126 or DelCs14_3484 or DelCs14_5831 | -
MNXR1870_i: (S)-3-Hydroxytetradecanoyl-CoA hydro-lyase | H2O + trans-tetradec-2-enoyl-CoA ⇌ (S)-3-hydroxytetradecanoyl-CoA | intracellular | 4.2.1.17, 4.2.1.74 | DelCs14_5001 | -
MNXR2905_i: (S)-3-Hydroxytetradecanoyl-CoA:NAD+ oxidoreductase | H(+) + NADH(2-) + 3-oxotetradecanoyl-CoA ⇌ (S)-3-hydroxytetradecanoyl-CoA + NAD(+) | intracellular | 1.1.1.211, 1.1.1.35 | DelCs14_3456 or DelCs14_5119 or DelCs14_5174 | -
MNXR2899_i: (S)-3-Hydroxybutanoyl-CoA:NAD+ oxidoreductase | H(+) + NADH(2-) + acetoacetyl-CoA(4-) ⇌ (S)-3-hydroxybutanoyl-CoA(4-) + NAD(+) | intracellular | 1.1.1.157, 1.1.1.211, 1.1.1.35 | DelCs14_3456 or DelCs14_5119 or DelCs14_5174 or DelCs14_0626 or DelCs14_3481 or DelCs14_5318 | -
MNXR1863_i: (S)-3-Hydroxybutanoyl-CoA hydro-lyase | H2O + crotonoyl-CoA(4-) ⇌ (S)-3-hydroxybutanoyl-CoA(4-) | intracellular | 4.2.1.-, 4.2.1.116, 4.2.1.17, 4.2.1.55 | DelCs14_5001 or MetaCyc_GH2F_89_MONOMER or MetaCyc_GH2F_197_MONOMER or MetaCyc_GH2F_519_MONOMER or MetaCyc_GH2F_637_MONOMER or MetaCyc_GH2F_1753_MONOMER or MetaCyc_GH2F_2057_MONOMER or MetaCyc_GH2F_2064_MONOMER or MetaCyc_GH2F_2381_MONOMER or MetaCyc_GH2F_3100_MONOMER or MetaCyc_GH2F_3774_MONOMER or MetaCyc_GH2F_3777_MONOMER or MetaCyc_GH2F_4051_MONOMER or MetaCyc_GH2F_4061_MONOMER or MetaCyc_GH2F_4343_MONOMER or MetaCyc_GH2F_4961_MONOMER or MetaCyc_GH2F_5081_MONOMER or MetaCyc_GH2F_5197_MONOMER or MetaCyc_GH2F_5252_MONOMER or MetaCyc_GH2F_5401_MONOMER or MetaCyc_GH2F_5816_MONOMER | -
MNXR6494_i: (S)-3-Hydroxybutanoyl-CoA 3-epimerase | (R)-3-hydroxybutanoyl-CoA(4-) ⇌ (S)-3-hydroxybutanoyl-CoA(4-) | intracellular | 5.1.2.3 | MetaCyc_GH2F_3509_MONOMER or MetaCyc_GH2F_5201_MONOMER | -
MNXR2901_i: (S)-hydroxyhexanoyl-CoA:NAD+ oxidoreductase | H(+) + NADH(2-) + 3-oxohexanoyl-CoA ⇌ (S)-3-hydroxyhexanoyl-CoA + NAD(+) | intracellular | 1.1.1.211, 1.1.1.35 | DelCs14_3456 or DelCs14_5119 or DelCs14_5174 | -
MNXR1866_i: (S)-Hydroxyhexanoyl-CoA hydro-lyase | H2O + trans-hex-2-enoyl-CoA ⇌ (S)-3-hydroxyhexanoyl-CoA | intracellular | 4.2.1.-, 4.2.1.17, 4.2.1.74 | DelCs14_5001 | -
MNXR2902_i: (S)-hydroxyoctanoyl-CoA:NAD+ oxidoreductase | H(+) + NADH(2-) + 3-oxooctanoyl-CoA ⇌ (S)-3-hydroxyoctanoyl-CoA + NAD(+) | intracellular | 1.1.1.211, 1.1.1.35 | DelCs14_3456 or DelCs14_5119 or DelCs14_5174 | -
MNXR1867_i: (S)-Hydroxyoctanoyl-CoA hydro-lyase | H2O + trans-oct-2-enoyl-CoA ⇌ (S)-3-hydroxyoctanoyl-CoA | intracellular | 4.2.1.17, 4.2.1.74 | DelCs14_5001 | -
MNXR2903_i: (S)-hydroxydecanoyl-CoA:NAD+ oxidoreductase | H(+) + NADH(2-) + 3-oxodecanoyl-CoA ⇌ (S)-3-hydroxydecanoyl-CoA + NAD(+) | intracellular | 1.1.1.211, 1.1.1.35 | DelCs14_3456 or DelCs14_5119 or DelCs14_5174 | -
MNXR1868_i: (S)-Hydroxydecanoyl-CoA hydro-lyase | H2O + trans-dec-2-enoyl-CoA ⇌ (S)-3-hydroxydecanoyl-CoA | intracellular | 4.2.1.17, 4.2.1.74 | DelCs14_5001 or MetaCyc_GH2F_89_MONOMER or MetaCyc_GH2F_197_MONOMER or MetaCyc_GH2F_519_MONOMER or MetaCyc_GH2F_637_MONOMER or MetaCyc_GH2F_1753_MONOMER or MetaCyc_GH2F_2057_MONOMER or MetaCyc_GH2F_2064_MONOMER or MetaCyc_GH2F_2381_MONOMER or MetaCyc_GH2F_3100_MONOMER or MetaCyc_GH2F_3774_MONOMER or MetaCyc_GH2F_3777_MONOMER or MetaCyc_GH2F_4051_MONOMER or MetaCyc_GH2F_4061_MONOMER or MetaCyc_GH2F_4343_MONOMER or MetaCyc_GH2F_4961_MONOMER or MetaCyc_GH2F_5081_MONOMER or MetaCyc_GH2F_5197_MONOMER or MetaCyc_GH2F_5252_MONOMER or MetaCyc_GH2F_5401_MONOMER or MetaCyc_GH2F_5816_MONOMER | -
MNXR2904_i: (S)-3-hydroxydodecanoyl-CoA:NAD+ oxidoreductase | H(+) + NADH(2-) + 3-oxolauroyl-CoA ⇌ (S)-3-hydroxylauroyl-CoA + NAD(+) | intracellular | 1.1.1.211, 1.1.1.35 | DelCs14_3456 or DelCs14_5119 or DelCs14_5174 | -
MNXR1869_i: (S)-3-Hydroxydodecanoyl-CoA hydro-lyase | H2O + trans-dodec-2-enoyl-CoA(4-) ⇌ (S)-3-hydroxylauroyl-CoA | intracellular | 4.2.1.17, 4.2.1.74 | DelCs14_5001 | -
MNXR5765_i: primary_alcohol:NAD+ oxidoreductase | H(+) + NADH(2-) + aldehyde ⇌ NAD(+) + a primary alcohol | intracellular | 1.1.1.1, 1.1.1.71 | DelCs14_0185 or DelCs14_3864 or DelCs14_4242 or MetaCyc_GH2F_3439_MONOMER or MetaCyc_GH2F_4319_MONOMER | -
MNXR5569_i: Aldehyde:NAD+ oxidoreductase | H2O + aldehyde + NAD(+) ⇌ 2 H(+) + NADH(2-) + fatty acid anion | intracellular | 1.2.1.3, 1.2.1.5 | DelCs14_0250 or DelCs14_0339 or DelCs14_0950 or DelCs14_1969 or MetaCyc_GH2F_250_MONOMER or MetaCyc_GH2F_901_MONOMER or MetaCyc_GH2F_967_MONOMER or MetaCyc_GH2F_1998_MONOMER or MetaCyc_GH2F_3472_MONOMER | -
MNXR56228_i: aldehyde:acceptor oxidoreductase | H2O + aldehyde + an oxidized electron acceptor ⇌ H(+) + AH2 + fatty acid anion | intracellular | 1.2.99.3, 1.2.99.6, 1.2.99.7 | MetaCyc_GH2F_2938_MONOMER or MetaCyc_GH2F_4869_MONOMER | -
MNXR2906_i: (S)-3-Hydroxyhexadecanoyl-CoA:NAD+ oxidoreductase | H(+) + NADH(2-) + 3-oxopalmitoyl-CoA(4-) ⇌ NAD(+) + (S)-3-hydroxypalmitoyl-CoA | intracellular | 1.1.1.211, 1.1.1.35 | DelCs14_3456 or DelCs14_5119 or DelCs14_5174 | -
MNXR1871_i: (S)-3-Hydroxyhexadecanoyl-CoA hydro-lyase | H2O + (E)-hexadec-2-enoyl-CoA ⇌ (S)-3-hydroxypalmitoyl-CoA | intracellular | 4.2.1.17, 4.2.1.74 | DelCs14_5001 | -
MNXR20782_i: rubredoxin:NAD+ oxidoreductase | H(+) + 2 a reduced rubredoxin + NAD(+) ⇌ NADH(2-) + 2 an oxidized rubredoxin | intracellular | 1.18.1.1, 1.18.1.3, 1.18.1.4 | DelCs14_4306 | -
MNXR54964_i: Lauroyl-CoA:(acceptor) 2,3-oxidoreductase | H(+) + lauroyl-CoA(4-) + FAD ⇌ H(+) + FADH2 + trans-dodec-2-enoyl-CoA(4-) | intracellular | 1.3.3.6, 1.3.8.7, 1.3.8.8, 1.3.99.-, 1.3.99.13, 1.3.99.3 | DelCs14_0201 or DelCs14_2027 or DelCs14_2335 or DelCs14_3126 or DelCs14_3484 or DelCs14_5831 | -
MNXR54963_i: Decanoyl-CoA:(acceptor) 2,3-oxidoreductase | H(+) + FADH2 + trans-dec-2-enoyl-CoA ⇌ H(+) + decanoyl-CoA + FAD | intracellular | 1.3.3.6, 1.3.8.7, 1.3.8.8, 1.3.99.-, 1.3.99.13, 1.3.99.3 | DelCs14_0201 or DelCs14_2027 or DelCs14_2335 or DelCs14_3126 or DelCs14_3484 or DelCs14_5831 | -
MNXR54962_i: Octanoyl-CoA:oxygen 2-oxidoreductase | H(+) + octanoyl-CoA(4-) + FAD ⇌ H(+) + FADH2 + trans-oct-2-enoyl-CoA | intracellular | 1.3.3.6, 1.3.8.7, 1.3.8.8, 1.3.99.-, 1.3.99.13, 1.3.99.3 | DelCs14_0201 or DelCs14_2027 or DelCs14_2335 or DelCs14_3126 or DelCs14_3484 or DelCs14_5831 | -
MNXR54961_i: Hexanoyl-CoA:(acceptor) 2,3-oxidoreductase | H(+) + FADH2 + trans-hex-2-enoyl-CoA ⇌ H(+) + hexanoyl-CoA + FAD | intracellular | 1.3.3.6, 1.3.8.1, 1.3.8.7, 1.3.8.8, 1.3.99.-, 1.3.99.13, 1.3.99.2, 1.3.99.3 | DelCs14_3454 or DelCs14_0201 or DelCs14_2027 or DelCs14_2335 or DelCs14_3126 or DelCs14_3484 or DelCs14_5831 | -
MNXR55598_i: Glutaryl-CoA:(acceptor) 2,3-oxidoreductase (decarboxylating) | H(+) + CO(2) + crotonoyl-CoA(4-) + FADH2 ⇌ 2 H(+) + glutaryl-CoA(5-) + FAD | intracellular | 1.3.8.6, 1.3.99.7 | DelCs14_4481 | -
MNXR54966_i: Palmitoyl-CoA:oxygen 2-oxidoreductase | H(+) + palmitoyl-CoA + FAD ⇌ H(+) + FADH2 + (E)-hexadec-2-enoyl-CoA | intracellular | 1.3.3.6, 1.3.8.7, 1.3.8.8, 1.3.8.9, 1.3.99.-, 1.3.99.13, 1.3.99.3 | DelCs14_0201 or DelCs14_2027 or DelCs14_2335 or DelCs14_3126 or DelCs14_3484 or DelCs14_5831 | -
MNXR2003_i: Palmitate:CoA ligase (AMP-forming) | diphosphate(3-) + AMP + palmitoyl-CoA ⇌ palmitate + CoA + ATP | intracellular | 6.2.1.12, 6.2.1.3 | DelCs14_0029 or DelCs14_3067 or DelCs14_3549 or DelCs14_5355 or DelCs14_5449 or DelCs14_5581 or DelCs14_5598 | -

Genes: DelCs14_3454, DelCs14_0201, DelCs14_2027, DelCs14_2335, DelCs14_3126, DelCs14_3484, DelCs14_5831, DelCs14_3456, DelCs14_5119, DelCs14_5174, DelCs14_0626, DelCs14_3481, DelCs14_5318, DelCs14_5001, MetaCyc_GH2F_89_MONOMER, MetaCyc_GH2F_197_MONOMER, MetaCyc_GH2F_519_MONOMER, MetaCyc_GH2F_637_MONOMER, MetaCyc_GH2F_1753_MONOMER, MetaCyc_GH2F_2057_MONOMER, MetaCyc_GH2F_2064_MONOMER, MetaCyc_GH2F_2381_MONOMER, MetaCyc_GH2F_3100_MONOMER, MetaCyc_GH2F_3774_MONOMER, MetaCyc_GH2F_3777_MONOMER, MetaCyc_GH2F_4051_MONOMER, MetaCyc_GH2F_4061_MONOMER, MetaCyc_GH2F_4343_MONOMER, MetaCyc_GH2F_4961_MONOMER, MetaCyc_GH2F_5081_MONOMER, MetaCyc_GH2F_5197_MONOMER, MetaCyc_GH2F_5252_MONOMER, MetaCyc_GH2F_5401_MONOMER, MetaCyc_GH2F_5816_MONOMER, DelCs14_0027, DelCs14_0195, DelCs14_0604, DelCs14_2037, DelCs14_2207, DelCs14_3198, DelCs14_3455, DelCs14_3717, DelCs14_5118, DelCs14_5173, DelCs14_0185, DelCs14_3864, DelCs14_4242, MetaCyc_GH2F_3439_MONOMER, MetaCyc_GH2F_4319_MONOMER, DelCs14_4481, DelCs14_0250, DelCs14_0339, DelCs14_0950, DelCs14_1969, MetaCyc_GH2F_250_MONOMER, MetaCyc_GH2F_901_MONOMER, MetaCyc_GH2F_967_MONOMER, MetaCyc_GH2F_1998_MONOMER, MetaCyc_GH2F_3472_MONOMER, DelCs14_0029, DelCs14_3067, DelCs14_3549, DelCs14_5355, DelCs14_5449, DelCs14_5581, DelCs14_5598, DelCs14_4306, MetaCyc_GH2F_3509_MONOMER, MetaCyc_GH2F_5201_MONOMER, MetaCyc_GH2F_2938_MONOMER, MetaCyc_GH2F_4869_MONOMER